Enzyme: Limk1
Organism: Rattus norvegicus (translated from human by orthology)
Modification: phosphorylation
Protein name: LIM domain kinase 1

Substrates and sites (the sources may list a subunit or partner of the modifying enzyme):
1. Cfl1: Ser3 [PhosphoSite]